A KEGG organism pathway
Organism: Pseudomonas veronii (Prokaryotes > Bacteria > other Gammaproteobacteria > Pseudomonas)
Derived from the reference map by orthology, which does not show that the pathway is active here.

Reaction sequence 1 (genes listed for only part of it)
1. D-Glucose 1-phosphate => ADP-glucose. Reaction R00948. No gene is listed for this step.
2. ADP-glucose => Amylose. ADP-glucose + Amylose <=> ADP + Amylose (R02421, EC 2.4.1.21). Catalysed by starch synthase: PverR02_16905, PverR02_15300.
3. Amylose <=> Starch (R02110, EC 2.4.1.18). Catalysed by 1,4-alpha-glucan branching enzyme: PverR02_13915.
4. Starch => Maltodextrin. Starch + n H2O <=> (n+1) Maltodextrin (R11261, EC 3.2.1.68). Catalysed by isoamylase: PverR02_16930.
5. Maltodextrin <=> 1-alpha-D-[(1->4)-alpha-D-Glucosyl](n-1)-alpha-D-glucopyranoside (R01824, EC 5.4.99.15). Catalysed by (1->4)-alpha-D-glucan 1-alpha-D-glucosylmutase: PverR02_16920.
6. 1-alpha-D-[(1->4)-alpha-D-Glucosyl](n-1)-alpha-D-glucopyranoside => alpha,alpha-Trehalose. 1-alpha-D-[(1->4)-alpha-D-Glucosyl](n-1)-alpha-D-glucopyranoside + H2O <=> alpha,alpha-Trehalose + Maltodextrin (R11256, EC 3.2.1.141). Catalysed by maltooligosyltrehalose trehalohydrolase: PverR02_16910.

Reaction sequence 2
1. Starch => D-Glucose 1-phosphate. Starch + Orthophosphate <=> Amylose + D-Glucose 1-phosphate (R02111, EC 2.4.1.1). Catalysed by glycogen phosphorylase: PverR02_01795, PverR02_15295; 4-alpha-glucanotransferase: PverR02_16915.
2. D-Glucose 1-phosphate <=> D-Glucose 6-phosphate (R08639, EC 5.4.2.2). Catalysed by phosphoglucomutase: PverR02_14870; phosphomannomutase / phosphoglucomutase: PverR02_30605.

Further reactions
  D-Glucose 1-phosphate => UDP-glucose. UTP + D-Glucose 1-phosphate <=> Diphosphate + UDP-glucose (R00289, EC 2.7.7.9). Catalysed by UTP--glucose-1-phosphate uridylyltransferase: PverR02_16260.
  D-Glucose => D-Glucose 6-phosphate. ATP + D-Glucose <=> ADP + D-Glucose 6-phosphate (R00299, EC 2.7.1.2). Catalysed by glucokinase: PverR02_25155.
  D-Glucose 6-phosphate <=> D-Fructose 6-phosphate (R00771, EC 5.3.1.9). Catalysed by glucose-6-phosphate isomerase: PverR02_26720.
  alpha,alpha'-Trehalose 6-phosphate => D-Glucose + D-Glucose 6-phosphate. H2O + alpha,alpha'-Trehalose 6-phosphate <=> D-Glucose + D-Glucose 6-phosphate (R00837, EC 3.2.1.93). Catalysed by trehalose-6-phosphate hydrolase: PverR02_25520.
  alpha,alpha-Trehalose => alpha,alpha'-Trehalose 6-phosphate. alpha,alpha-Trehalose + Protein N(pi)-phospho-L-histidine <=> alpha,alpha'-Trehalose 6-phosphate + Protein histidine (R02780, EC 2.7.1.201). Catalysed by trehalose PTS system EIIBC or EIIBCA component: PverR02_25525.
  alpha-Maltose 1-phosphate => Amylose. alpha-Maltose 1-phosphate + Amylose(n) <=> Orthophosphate + Amylose(n+2) (R09994, EC 2.4.99.16). Catalysed by starch synthase (maltosyl-transferring): PverR02_13905.
  Cellobiose => D-Glucose. Cellobiose + H2O <=> 2 D-Glucose (R00306, EC 3.2.1.21). Catalysed by beta-glucosidase: PverR02_07140.
  Cellodextrin => Cellobiose + D-Glucose. Cellodextrin + (n-2) H2O <=> (n-2) D-Glucose + Cellobiose (R02887, EC 3.2.1.21). Catalysed by beta-glucosidase: PverR02_07140.
  Starch <=> Dextrin + Maltose (R02112, EC 3.2.1.1). Catalysed by maltose alpha-D-glucosyltransferase / alpha-amylase: PverR02_13910.
  Maltose <=> alpha,alpha-Trehalose (R01557, EC 5.4.99.16). Catalysed by maltose alpha-D-glucosyltransferase / alpha-amylase: PverR02_13910.
  Maltose => D-Glucose + Amylose. Amylose + n D-Glucose <=> n Maltose (R05196, EC 2.4.1.25). Catalysed by 4-alpha-glucanotransferase: PverR02_16915.
  Maltodextrin => Maltose. Maltodextrin + H2O <=> Maltose (R11262, EC 3.2.1.1). Catalysed by maltose alpha-D-glucosyltransferase / alpha-amylase: PverR02_13910.
  Sucrose => D-Glucose + D-Fructose. Sucrose + H2O <=> D-Fructose + D-Glucose (R00801, EC 3.2.1.26). Catalysed by beta-fructofuranosidase: PverR02_15325.
  D-Fructose => D-Fructose 6-phosphate. ATP + D-Fructose <=> ADP + D-Fructose 6-phosphate (R00760, EC 2.7.1.4). Catalysed by fructokinase: PverR02_13800.
  Sucrose 6-phosphate => D-Fructose + D-Glucose 6-phosphate. Sucrose 6-phosphate + H2O <=> D-Fructose + D-Glucose 6-phosphate (R03921, EC 3.2.1.26). Catalysed by beta-fructofuranosidase: PverR02_15325.
  Sucrose => Levan + D-Glucose. D-Glucose + Levan <=> Sucrose + Levan (R05140, EC 2.4.1.10). Catalysed by levansucrase: PverR02_12020.
  beta-D-Glucoside => D-Glucose. beta-D-Glucoside + H2O <=> D-Glucose + ROH (R03527, EC 3.2.1.21). Catalysed by beta-glucosidase: PverR02_07140.

The pathway described above: Starch and sucrose metabolism - Pseudomonas veronii
KEGG pathway pvr00500
Class: Metabolism > Carbohydrate metabolism
